Path2Models BMID000000142644: Methane metabolism
Organism: Cycloclasticus sp. (strain P1)
22 reactions and 22 genes.
The model assigns no subsystems; reactions are grouped by the KEGG pathway of their KEGG reaction, so a group may be only a fragment of its pathway. Arrows are two-way because the pipeline did not curate directions.

1. D-fructose-1,6-bisphosphate D-glyceraldehyde-3-phosphate-lyase (glycerone-phosphate-forming) (MNXR2184_i), EC 4.1.2.13
   D-fructofuranose 1,6-bisphosphate(4-) <=> D-glyceraldehyde 3-phosphate + glycerone phosphate  (intracellular)
   Genes: Q91_0623

2. ATP:D-fructose-6-phosphate 1-phosphotransferase (MNXR39694_i), EC 2.7.1.11
   H(+) + D-fructofuranose 1,6-bisphosphate(4-) + ADP <=> ATP + beta-D-fructofuranose 6-phosphate(2-)  (intracellular)
   Genes: Q91_2033

3. D-Fructose-1,6-bisphosphate 1-phosphohydrolase (MNXR39683_i), EC 3.1.3.11
   H2O + D-fructofuranose 1,6-bisphosphate(4-) <=> beta-D-fructofuranose 6-phosphate(2-) + phosphate  (intracellular)
   Genes: Q91_2033

4. Acetate:CoA ligase (AMP-forming) (MNXR453_i), EC 6.2.1.1
   diphosphate(3-) + AMP + acetyl-CoA(4-) <=> CoA + acetate + ATP  (intracellular)
   Genes: Q91_0559

5. 3-Phosphoserine:2-oxoglutarate aminotransferase (MNXR32268_i), EC 2.6.1.52
   2-oxoglutarate + O-phospho-L-serine <=> 3-phospho-hydroxypyruvate + L-glutamate  (intracellular)
   Genes: Q91_0683

6. 3-Phospho-D-glycerate:NAD+ 2-oxidoreductase (MNXR4184_i), EC 1.1.1.95
   H(+) + NADH(2-) + 3-phospho-hydroxypyruvate <=> 3-phospho-D-glycerate + NAD(+)  (intracellular)
   Genes: Q91_0684

7. 2-Phospho-D-glycerate 2,3-phosphomutase (MNXR4195_i), EC 5.4.2.1, 5.4.2.4
   3-phospho-D-glycerate <=> 2-phospho-D-glycerate  (intracellular)
   Genes: Q91_0036

8. 2-phospho-D-glycerate hydro-lyase (phosphoenolpyruvate-forming) (MNXR1898_i), EC 4.2.1.11
   H2O + phosphoenolpyruvate <=> 2-phospho-D-glycerate  (intracellular)
   Genes: Q91_1030

9. (S)-malate:NAD+ oxidoreductase (MNXR3464_i), EC 1.1.1.299, 1.1.1.37, 1.1.1.38
   H(+) + NADH(2-) + oxaloacetate <=> NAD(+) + (S)-malate  (intracellular)
   Genes: Q91_1444

10. Formate:NAD+ oxidoreductase (MNXR2200_i), EC 1.2.1.2
   formate + NAD(+) <=> NADH(2-) + CO(2)  (intracellular)
   Genes: Q91_1441

11. pyruvate:ferredoxin 2-oxidoreductase (CoA-acetylating) (MNXR56605_i), EC 1.2.7.-, 1.2.7.1
   H(+) + CO(2) + reduced ferredoxin + acetyl-CoA(4-) <=> CoA + oxidized ferredoxin + pyruvate  (intracellular)
   Genes: Q91_1421 or Q91_1906 or Q91_1907 or Q91_1908

12. ATP:pyruvate,water phosphotransferase (MNXR4414_i), EC 2.7.9.2
   H2O + pyruvate + ATP <=> 2 H(+) + AMP + phosphoenolpyruvate + phosphate  (intracellular)
   Genes: Q91_1511 or Q91_0742

13. phosphate:oxaloacetate carboxy-lyase (adding phosphate;phosphoenolpyruvate-forming) (MNXR4381_i), EC 4.1.1.31
   H(+) + oxaloacetate + phosphate <=> CO(2) + H2O + phosphoenolpyruvate  (intracellular)
   Genes: Q91_1439

14. formate:NADP+ oxidoreductase (MNXR6148_i), EC 1.2.1.2, 1.2.1.43
   formate + NADP(+) <=> CO(2) + NADPH  (intracellular)
   Genes: Q91_1441

15. S-(hydroxymethyl)glutathione dehydrogenase (MNXR2062_i), EC 1.-.-.-, 1.1.1.284
   H(+) + NADH(2-) + S-formylglutathionate(1-) <=> S-(hydroxymethyl)glutathione(1-) + NAD(+)  (intracellular)
   Genes: Q91_0456

16. methanol:NAD+ oxidoreductase (MNXR640_i), EC 1.1.1.244
   H(+) + NADH(2-) + formaldehyde <=> methanol + NAD(+)  (intracellular)
   Genes: Q91_0126

17. Methanol:oxygen oxidereductase (MNXR10335_i), EC 1.1.3.13
   hydrogen peroxide + formaldehyde <=> methanol + dioxygen  (intracellular)
   Genes: Q91_0126

18. methanol:ferricytochrome-c oxidoreductase (MNXR14745_i), EC 1.1.2.7
   2 H(+) + 2 ferrocytochrome c + formaldehyde <=> methanol + 2 ferricytochrome c  (intracellular)
   Genes: Q91_0126

19. O-phospho-L-serine phosphohydrolase (MNXR4486_i), EC 3.1.3.2, 3.1.3.26, 3.1.3.3, 3.1.3.8
   H2O + O-phospho-L-serine <=> L-serine + phosphate  (intracellular)
   Genes: Q91_0951

20. L-Serine:glyoxylate aminotransferase (MNXR5465_i), EC 2.6.1.45
   L-serine + glyoxylate <=> glycine + 3-hydroxypyruvate  (intracellular)
   Genes: Q91_1512 or Q91_1589

21. 5,10-Methylenetetrahydrofolate:glycine hydroxymethyltransferase (MNXR2619_i), EC 2.1.2.1
   (6R)-5,10-methylenetetrahydrofolate + H2O + glycine <=> L-serine + (6S)-5,6,7,8-tetrahydrofolate  (intracellular)
   Genes: Q91_1589 or Q91_1956

22. 5,10-methylenetetrahydromethanopterin:glycine hydroxymethyltransferase (MNXR18595_i), EC 2.1.2.-, 2.1.2.1
   H2O + glycine + 5,10-methylenetetrahydromethanopterin(3-) <=> L-serine + 5,6,7,8-tetrahydromethanopterin(3-)  (intracellular)
   Genes: Q91_1589

Genes: Q91_0623, Q91_1030, Q91_0036, Q91_2033, Q91_0559, Q91_1444, Q91_1512, Q91_1589, Q91_0684, Q91_0683, Q91_0951, Q91_1956, Q91_1511, Q91_0742, Q91_1441, Q91_0456, Q91_0126, Q91_1421, Q91_1906, Q91_1907, Q91_1908, Q91_1439